A KEGG organism pathway
Organism: Marilutibacter alkalisoli (Prokaryotes > Bacteria > other Gammaproteobacteria > Marilutibacter)
Genes are placed on KEGG's reference pathway by orthology. The organism may not use every step.

[Reaction sequence 1 (genes listed for only part of it)]
(1) UDP-N-acetyl-alpha-D-glucosamine => UDP-3-O-(3-hydroxytetradecanoyl)-N-acetylglucosamine. (3R)-3-Hydroxytetradecanoyl-[acyl-carrier protein] + UDP-N-acetyl-alpha-D-glucosamine <=> Acyl-carrier protein + UDP-3-O-(3-hydroxytetradecanoyl)-N-acetylglucosamine (R04567, EC 2.3.1.129). Catalysed by UDP-N-acetylglucosamine acyltransferase: lpxA (FKV23_11535).
(2) UDP-3-O-(3-hydroxytetradecanoyl)-N-acetylglucosamine => UDP-3-O-(3-hydroxytetradecanoyl)-D-glucosamine. UDP-3-O-(3-hydroxytetradecanoyl)-N-acetylglucosamine + H2O <=> UDP-3-O-(3-hydroxytetradecanoyl)-D-glucosamine + Acetate (R04587, EC 3.5.1.108). Catalysed by UDP-3-O-[3-hydroxymyristoyl] N-acetylglucosamine deacetylase: FKV23_13285.
(3) UDP-3-O-(3-hydroxytetradecanoyl)-D-glucosamine => UDP-2,3-bis(3-hydroxytetradecanoyl)glucosamine. UDP-3-O-(3-hydroxytetradecanoyl)-D-glucosamine + (3R)-3-Hydroxytetradecanoyl-[acyl-carrier protein] <=> UDP-2,3-bis(3-hydroxytetradecanoyl)glucosamine + Acyl-carrier protein (R04550, EC 2.3.1.191). Catalysed by UDP-3-O-[3-hydroxymyristoyl] glucosamine N-acyltransferase: lpxD (FKV23_11525).
(4) UDP-2,3-bis(3-hydroxytetradecanoyl)glucosamine => Lipid X. UDP-2,3-bis(3-hydroxytetradecanoyl)glucosamine + H2O <=> UMP + Lipid X (R04549, EC 3.6.1.54). Catalysed by UDP-2,3-diacylglucosamine hydrolase: lpxH (FKV23_05070).
(5) UDP-2,3-bis(3-hydroxytetradecanoyl)glucosamine + Lipid X => Lipid A disaccharide. UDP-2,3-bis(3-hydroxytetradecanoyl)glucosamine + Lipid X <=> UDP + Lipid A disaccharide (R04606, EC 2.4.1.182). Catalysed by lipid-A-disaccharide synthase: FKV23_11540.
(6) Lipid A disaccharide => 2,3,2'3'-Tetrakis(3-hydroxytetradecanoyl)-D-glucosaminyl-1,6-beta-D-glucosamine 1,4'-bisphosphate. ATP + Lipid A disaccharide <=> ADP + 2,3,2'3'-Tetrakis(3-hydroxytetradecanoyl)-D-glucosaminyl-1,6-beta-D-glucosamine 1,4'-bisphosphate (R04657, EC 2.7.1.130). Catalysed by tetraacyldisaccharide 4'-kinase: FKV23_08800.
(7) 2,3,2'3'-Tetrakis(3-hydroxytetradecanoyl)-D-glucosaminyl-1,6-beta-D-glucosamine 1,4'-bisphosphate => 3-Deoxy-D-manno-octulosonyl-lipid IV(A). 2,3,2'3'-Tetrakis(3-hydroxytetradecanoyl)-D-glucosaminyl-1,6-beta-D-glucosamine 1,4'-bisphosphate + CMP-3-deoxy-D-manno-octulosonate <=> 3-Deoxy-D-manno-octulosonyl-lipid IV(A) + CMP (R04658, EC 2.4.99.12). Catalysed by 3-deoxy-D-manno-octulosonic-acid transferase: FKV23_02475.
(8) 3-Deoxy-D-manno-octulosonyl-lipid IV(A) => KDO2-lipid IVA. 3-Deoxy-D-manno-octulosonyl-lipid IV(A) + CMP-3-deoxy-D-manno-octulosonate <=> KDO2-lipid IVA + CMP (R05074, EC 2.4.99.13). Catalysed by 3-deoxy-D-manno-octulosonic-acid transferase: FKV23_02475.
(9) KDO2-lipid IVA => Lauroyl-KDO2-lipid IV(A). Dodecanoyl-[acyl-carrier protein] + KDO2-lipid IVA <=> Lauroyl-KDO2-lipid IV(A) + Acyl-carrier protein (R05146, EC 2.3.1.241). Catalysed by Kdo2-lipid IVA lauroyltransferase/acyltransferase: lpxL (FKV23_02470), FKV23_15150.
(10) Lauroyl-KDO2-lipid IV(A) => KDO2-lipid A. Reaction R05075. No gene is listed for this step.

[Further reactions]
* 3-Deoxy-D-manno-octulosonyl-lipid IV(A) => 4-O-Phospho-alpha-Kdo-(2->6)-lipid IVA. 3-Deoxy-D-manno-octulosonyl-lipid IV(A) + ATP <=> 4-O-Phospho-alpha-Kdo-(2->6)-lipid IVA + ADP (R09767, EC 2.7.1.166). Catalysed by 3-deoxy-D-manno-octulosonic acid kinase: FKV23_10930.
* Octadecanoyl-[acyl-carrier protein] + H. pylori KDO2-lipid IVA <=> Stearoyl-KDO2-lipid IVA + Acyl-carrier protein (R12193, EC 2.3.1.-). Catalysed by Kdo2-lipid IVA lauroyltransferase/acyltransferase: lpxL, FKV23_15150.
* 3-Deoxy-D-manno-octulosonyl-lipid IV(A) + CMP-3-deoxy-D-manno-octulosonate <=> Di[3-deoxy-D-manno-octulosonyl]-lipid IV(A) + CMP (R06285, EC 2.4.99.13). Catalysed by 3-deoxy-D-manno-octulosonic-acid transferase: FKV23_02475.

This pathway is Lipopolysaccharide biosynthesis - Marilutibacter alkalisoli.
KEGG pathway lyj00540
Class: Metabolism > Glycan biosynthesis and metabolism
